Pantothenate and CoA biosynthesis in Candidatus Palibaumannia cicadellinicola
Subsystem of KBase model GCF_001269425.1, a genome-scale metabolic model of Candidatus Palibaumannia cicadellinicola. It holds 10 reactions and 3 genes.
The model file names no subsystems; reactions are grouped by the subsystem or pathway that their identifiers have in BiGG, VMH, KEGG or MetaCyc, so a group may be only a fragment of its pathway.

reaction | equation | compartment | EC | gene rule | PMID
rxn06023_c0: CoA:apo-[acyl-carrier-protein] pantetheinephosphotransferase | CoA + apo-ACP ⇌ Adenosine 3-5-bisphosphate + ACP | cytosol | 2.7.8.-, 2.7.8.7 | AB162_RS01080 | -
rxn02186_c0: 2,3-Dihydroxy-3-methylbutanoate:NADP+ oxidoreductase (isomerizing) | NADPH + H+ + ALCTT → NADP + 2,3-Dihydroxy-isovalerate | cytosol | 1.1.1.86 | - | -
rxn00898_c0: 2,3-Dihydroxy-3-methylbutanoate hydro-lyase | 2,3-Dihydroxy-isovalerate → H2O + 3-Methyl-2-oxobutanoate | cytosol | 4.2.1.9 | - | -
rxn00912_c0: 5,10-Methylenetetrahydrofolate:3-methyl-2-oxobutanoate hydroxymethyltransferase | H2O + 3-Methyl-2-oxobutanoate + 5-10-Methylenetetrahydrofolate → Tetrahydrofolate + 2-Dehydropantoate | cytosol | 2.1.2.11 | - | -
rxn01790_c0: (R)-Pantoate:NADP+ 2-oxidoreductase | NADPH + H+ + 2-Dehydropantoate → NADP + Pantoate | cytosol | 1.1.1.169 | - | -
rxn12510_c0: ATP:pantothenate 4'-phosphotransferase | ATP + PAN → ADP + H+ + 4-phosphopantothenate | cytosol | 2.7.1.33 | - | -
rxn09177_c0: (R)-4'-Phosphopantothenate:L-cysteine ligase | CTP + L-Cysteine + 4-phosphopantothenate → PPi + CMP + 2 H+ + (R)-4'-Phosphopantothenoyl-L-cysteine | cytosol | 6.3.2.5 | - | -
rxn02341_c0: N-[(R)-4'-Phosphopantothenoyl]-L-cysteine carboxy-lyase | H+ + (R)-4'-Phosphopantothenoyl-L-cysteine → CO2 + Phosphopantetheine | cytosol | 4.1.1.36 | - | -
rxn02175_c0: ATP:pantetheine-4'-phosphate adenylyltransferase | ATP + Phosphopantetheine ⇌ PPi + Dephospho-CoA | cytosol | 2.7.7.3 | AB162_RS00730 | -
rxn00100_c0: ATP:dephospho-CoA 3'-phosphotransferase | ATP + Dephospho-CoA → ADP + CoA + H+ | cytosol | 2.7.1.24 | AB162_RS02210 | -